Pathway: Methane metabolism - Metamycoplasma cloacale
KEGG pathway mclo00680
Organism: Metamycoplasma cloacale (Prokaryotes > Bacteria > Mycoplasmatota > Metamycoplasma)
Genes are placed on KEGG's reference pathway by orthology. The organism may not use every step.
Class: Metabolism > Energy metabolism

Reactions:
Glycine => L-Serine. 5,10-Methylenetetrahydrofolate + Glycine + H2O <=> Tetrahydrofolate + L-Serine (R00945, EC 2.1.2.1). Catalysed by glycine hydroxymethyltransferase: glyA (DK849_00410).
2-Phospho-D-glycerate <=> Phosphoenolpyruvate. 2-Phospho-D-glycerate <=> Phosphoenolpyruvate + H2O (R00658, EC 4.2.1.11). Catalysed by enolase 1/2/3: DK849_02585.
Acetate <=> Acetyl phosphate. ATP + Acetate <=> ADP + Acetyl phosphate (R00315, EC 2.7.2.1). Catalysed by acetate kinase: DK849_01000.
D-Fructose 6-phosphate => D-Fructose 1,6-bisphosphate. ATP + D-Fructose 6-phosphate <=> ADP + D-Fructose 1,6-bisphosphate (R00756, EC 2.7.1.11). Catalysed by 6-phosphofructokinase 1: DK849_00505.
L-Serine => 5,10-Methylenetetrahydromethanopterin. L-Serine + 5,6,7,8-Tetrahydromethanopterin <=> 5,10-Methylenetetrahydromethanopterin + Glycine + H2O (R09099, EC 2.1.2.1). Catalysed by glycine hydroxymethyltransferase: glyA.
2-Phospho-D-glycerate <=> 3-Phospho-D-glycerate (R01518, EC 5.4.2.12). Catalysed by 2,3-bisphosphoglycerate-independent phosphoglycerate mutase: DK849_02465.
